XMP biosynthesis via salvage pathway in Gracilibacillus dipsosauri

Class: Purine metabolism. Proteins placed by automatic annotation (unreviewed entries).

Sub-pathway: XMP from xanthine
Step 1 of 1: xanthine phosphoribosyltransferase (EC 2.4.2.22). Genes: xpt (DLJ74_14185, A0A317KVT5)
  XMP + diphosphate = xanthine + 5-phospho-alpha-D-ribose 1-diphosphate [RHEA:10800]
